Organism: Helianthus annuus
Source: MapMan bin assignment (PLAZA 5.0)

Subunit A (1):
HanXRQChr14g0446691

Subunit B (1):
HanXRQChr01g0008211

MapMan bin: Cell cycle organisation > organellar DNA replication > DNA gyrase complex
Identifier: 13.5.3
Parent bin: Cell cycle organisation > organellar DNA replication
Child terms with annotated genes: Cell cycle organisation > organellar DNA replication > DNA gyrase complex > subunit A (1); Cell cycle organisation > organellar DNA replication > DNA gyrase complex > subunit B (1)
